Organism: Xenorhabdus kozodoii. Proteins placed by automatic annotation (unreviewed entries).

Sub-pathway: L-tryptophan from chorismate
Step 1 of 5: anthranilate synthase (EC 4.1.3.27). Genes: Xkoz_01061 (A0A2D0LEP2)
  chorismate + L-glutamine = anthranilate + pyruvate + L-glutamate + H(+) [RHEA:21732]
Step 2 of 5: anthranilate phosphoribosyltransferase (EC 2.4.2.18). Genes: trpD (Xkoz_01059, A0A2D0LEP0)
  N-(5-phospho-beta-D-ribosyl)anthranilate + diphosphate = 5-phospho-alpha-D-ribose 1-diphosphate + anthranilate [RHEA:11768]
Step 4 of 5: indole-3-glycerol-phosphate synthase (EC 4.1.1.48); phosphoribosylanthranilate isomerase (EC 5.3.1.24). Genes: trpF (Xkoz_01058, A0A2D0LEY4)
  1-(2-carboxyphenylamino)-1-deoxy-D-ribulose 5-phosphate + H(+) = (1S,2R)-1-C-(indol-3-yl)glycerol 3-phosphate + CO2 + H2O [RHEA:23476]
  N-(5-phospho-beta-D-ribosyl)anthranilate = 1-(2-carboxyphenylamino)-1-deoxy-D-ribulose 5-phosphate [RHEA:21540]
Step 5 of 5: tryptophan synthase (EC 4.2.1.20). Genes: trpA (Xkoz_01056, A0A2D0LET5), trpB (Xkoz_01057, A0A2D0LEU3)
  (1S,2R)-1-C-(indol-3-yl)glycerol 3-phosphate + L-serine = D-glyceraldehyde 3-phosphate + L-tryptophan + H2O [RHEA:10532]

Pathway: L-tryptophan biosynthesis (amino-acid biosynthesis) in Xenorhabdus kozodoii.
